Organism: Brachybacterium alimentarium. Proteins placed by automatic annotation (unreviewed entries).

Member: UDP-glucose 4-epimerase (EC 5.1.3.2). Genes: galE (CIK66_06020, A0A2A3YLK8)
  UDP-alpha-D-glucose = UDP-alpha-D-galactose [RHEA:22168]

Pathway: galactose metabolism (carbohydrate metabolism) in Brachybacterium alimentarium.
